A KEGG organism pathway
Organism: Pyrobaculum ferrireducens (Prokaryotes > Archaea > Thermoproteota > Pyrobaculum)
Projected from a reference pathway through KEGG orthologs, so not all of it need apply to this organism.

Reactions:
  7-Methyl-3-oxo-6-octenoyl-CoA => 5-Methylhex-4-enoyl-CoA. 7-Methyl-3-oxo-6-octenoyl-CoA + CoA <=> 5-Methylhex-4-enoyl-CoA + Acetyl-CoA (R08091, EC 2.3.1.16). Catalysed by acetyl-CoA acyltransferase: P186_0831.
  5-Methyl-3-oxo-4-hexenoyl-CoA => 3-Methylcrotonyl-CoA. 5-Methyl-3-oxo-4-hexenoyl-CoA + CoA <=> 3-Methylcrotonyl-CoA + Acetyl-CoA (R08095, EC 2.3.1.16). Catalysed by acetyl-CoA acyltransferase: P186_0831.

The pathway described above: Pinene, camphor and geraniol degradation - Pyrobaculum ferrireducens
KEGG pathway pyr00907
Class: Metabolism > Metabolism of terpenoids and polyketides
